A KEGG organism pathway
Organism: Capricornis sumatraensis (Sumatran serow) (Eukaryotes > Animals > Mammals > Artiodactyla)
Projected from a reference pathway through KEGG orthologs, so not all of it need apply to this organism.

Reaction sequence 1 (genes listed for only part of it):
1. UDP-glucose <=> UDP-glucuronate. UDP-glucose + H2O + 2 NAD+ <=> UDP-glucuronate + 2 NADH + 2 H+ (R00286, EC 1.1.1.22). Catalysed by UDPglucose 6-dehydrogenase: UGDH (138081769).
2. UDP-glucuronate <=> beta-D-Glucuronoside. UDP-glucuronate + ROH <=> UDP + beta-D-Glucuronoside (R01383, EC 2.4.1.17). Catalysed by glucuronosyltransferase: 138073027, 138081780, 138082005.
3. beta-D-Glucuronoside => D-Glucuronate. H2O + beta-D-Glucuronoside <=> D-Glucuronate + Alcohol (R01478, EC 3.2.1.31). Catalysed by klotho: KL (138088940).
4. D-Glucuronate <=> L-Gulonate. L-Gulonate + NADP+ <=> D-Glucuronate + NADPH + H+ (R01481, EC 1.1.1.2). Catalysed by alcohol dehydrogenase (NADP+): AKR1A1 (138073311).
5. L-Gulonate <=> 3-Dehydro-L-gulonate. L-Gulonate + NAD+ <=> 3-Dehydro-L-gulonate + NADH + H+ (R02640, EC 1.1.1.45). Catalysed by L-gulonate 3-dehydrogenase: CRYL1 (138089171).
6. 3-Dehydro-L-gulonate <=> L-Xylulose. Reaction R01905. No gene is listed for this step.
7. L-Xylulose <=> Xylitol. Reaction R01904. No gene is listed for this step.
8. Xylitol <=> D-Xylulose. Xylitol + NAD+ <=> D-Xylulose + NADH + H+ (R01896, EC 1.1.1.14). Catalysed by L-iditol 2-dehydrogenase: SORD (138073184).
9. D-Xylulose <=> D-Xylulose 5-phosphate. ATP + D-Xylulose <=> ADP + D-Xylulose 5-phosphate (R01639, EC 2.7.1.17). Catalysed by xylulokinase: XYLB (138087051).

Further reactions:
* D-Glucose 1-phosphate => UDP-glucose. UTP + D-Glucose 1-phosphate <=> Diphosphate + UDP-glucose (R00289, EC 2.7.7.9). Catalysed by UTP--glucose-1-phosphate uridylyltransferase: UGP2 (138085971).
* D-Xylose => D-Xylonolactone. D-Xylose + NADP+ <=> D-Xylonolactone + NADPH + H+ (R01430, EC 1.1.1.179). Catalysed by dihydrodiol dehydrogenase / D-xylose 1-dehydrogenase (NADP): DHDH (138096853).
* D-Ribulose 5-phosphate <=> D-Xylulose 5-phosphate (R01529, EC 5.1.3.1). Catalysed by ribulose-phosphate 3-epimerase: RPE (138076920).
* D-Ribulose <=> D-Ribulose 5-phosphate. ATP + D-Ribulose <=> ADP + D-Ribulose 5-phosphate (R01526, EC 2.7.1.47). Catalysed by D-ribulokinase: FGGY (138072806).
* D-Ribitol 5-phosphate <=> CDP-ribitol. CTP + D-Ribitol 5-phosphate <=> Diphosphate + CDP-ribitol (R02921, EC 2.7.7.40). Catalysed by D-ribitol-5-phosphate cytidylyltransferase: CRPPA (138080284).

Name of this pathway: Pentose and glucuronate interconversions - Capricornis sumatraensis (Sumatran serow)
KEGG pathway csum00040
Class: Metabolism > Carbohydrate metabolism

Modules complete in this genome:
* Ascorbate biosynthesis, animals, glucose-1P => ascorbate (M00129)
* Glucuronate pathway (uronate pathway) (M00014)
